Organism: Arabidopsis thaliana
Source: MapMan bin assignment (PLAZA 5.0)

Genes assigned to this bin (2):
- AT5G16070 (TCP-1/cpn60 chaperonin family protein)
- AT3G02530 (TCP-1/cpn60 chaperonin family protein)

MapMan bin: Cytoskeleton organisation > actin and tubulin folding > CCT chaperonin folding complex > subunit zeta (CCT6)
Identifier: 20.3.1.6
Parent bin: Cytoskeleton organisation > actin and tubulin folding > CCT chaperonin folding complex
